MapMan bin: Photosynthesis > calvin cycle > ribose 5-phosphate isomerase
Species: Acer truncatum
Database: MapMan bin assignment (PLAZA 5.0)
Identifier: 1.2.9
Parent bin: Photosynthesis > calvin cycle

Genes assigned to this bin (1):
- Atru.chr2.797
